L-methionine biosynthesis via de novo pathway in Smittium simulii

Class: Amino-acid biosynthesis. Proteins placed by automatic annotation (unreviewed entries).

Sub-pathway: L-homoserine from L-aspartate
Step 3 of 3: homoserine dehydrogenase (EC 1.1.1.3). Genes: BB561_001243 (A0A2T9YVG8)
  L-homoserine + NADP(+) = L-aspartate 4-semialdehyde + NADPH + H(+) [RHEA:15761]

Sub-pathway: L-methionine from L-homocysteine (MetH route)
Step 1 of 1: methionine synthase (EC 2.1.1.13). Genes: BB561_000487 (A0A2T9YZ08)
  (6S)-5-methyl-5,6,7,8-tetrahydrofolate + L-homocysteine = (6S)-5,6,7,8-tetrahydrofolate + L-methionine [RHEA:11172]

Not placed at a step:
Other members. Genes: BB561_005368 (A0A2T9YAP6)
